Organism: Sinomonas atrocyanea KCTC 3377, genome GCF_001577305.1 (Actinomycetota); 7 of 16 orthologous groups of one pathway present.

- RpoA, DNA-directed RNA polymerase, alpha subunit/40 kD subunit (COG0202): SA2016_RS14810 (WP_066499468.1, 336 aa)
- RpoB, DNA-directed RNA polymerase, beta subunit/140 kD subunit (COG0085): SA2016_RS15025 (WP_066499558.1, 1166 aa)
- RpoC, DNA-directed RNA polymerase, beta' subunit/160 kD subunit (COG0086): SA2016_RS15020 (WP_066499556.1, 1299 aa)
- RpoD, DNA-directed RNA polymerase, sigma subunit (sigma70/sigma32) (COG0568): SA2016_RS09140 (WP_066497479.1, 430 aa)
- RpoE, DNA-directed RNA polymerase specialized sigma subunit, sigma24 family (COG1595): SA2016_RS00920 (WP_066494398.1, 173 aa), SA2016_RS02380 (WP_066494872.1, 185 aa), SA2016_RS02685 (WP_174835458.1, 181 aa), SA2016_RS03000 (WP_066501917.1, 166 aa), SA2016_RS03025 (WP_066495125.1, 195 aa), SA2016_RS13520 (WP_066502555.1, 208 aa), SA2016_RS16690 (WP_066500249.1, 169 aa)
- RpoZ, DNA-directed RNA polymerase, subunit K/omega (COG1758): SA2016_RS10615 (WP_066497902.1, 94 aa)
- FliA, DNA-directed RNA polymerase specialized sigma subunit (COG1191): SA2016_RS00455 (WP_084249197.1, 261 aa), SA2016_RS03390 (WP_066495257.1, 230 aa), SA2016_RS03700 (WP_084249280.1, 288 aa), SA2016_RS14080 (WP_066499187.1, 233 aa), SA2016_RS14400 (WP_157089136.1, 251 aa), SA2016_RS14540 (WP_084249556.1, 267 aa), SA2016_RS18150 (WP_157089148.1, 273 aa)
Not found in this genome: RpoE (COG3343), RpoEps (COG5503), RpoF (COG1460), RpoN (COG1508), RPB5 (COG2012), RPB7 (COG1095), RPB9 (COG1594), RPB11 (COG1761), RPC10 (COG1996)

Pathway or system: RNA polymerase.
